3-deoxy-D-manno-octulosonate biosynthesis in Samsonia erythrinae

Class: Carbohydrate biosynthesis. Proteins placed by automatic annotation (unreviewed entries).

Sub-pathway: 3-deoxy-D-manno-octulosonate from D-ribulose 5-phosphate
Step 2 of 3: 3-deoxy-8-phosphooctulonate synthase (EC 2.5.1.55). Genes: kdsA (EDC54_104231, A0A4R3VK54)
  D-arabinose 5-phosphate + phosphoenolpyruvate + H2O = 3-deoxy-alpha-D-manno-2-octulosonate-8-phosphate + phosphate [RHEA:14053]
Step 3 of 3: 3-deoxy-manno-octulosonate-8-phosphatase (EC 3.1.3.45). Genes: EDC54_10243 (A0A4V2VTK6)
  3-deoxy-alpha-D-manno-2-octulosonate-8-phosphate + H2O = 3-deoxy-alpha-D-manno-oct-2-ulosonate + phosphate [RHEA:11500]
